LPS lipid A biosynthesis in Marinobacter excellens LAMA 842

Class: Bacterial outer membrane biogenesis. Proteins placed by automatic annotation (unreviewed entries).

Member: UDP-N-acetylglucosamine diphosphorylase (EC 2.7.7.23); glucosamine-1-phosphate N-acetyltransferase (EC 2.3.1.157). Genes: glmU (J122_3356, A0A137S4V5)
  N-acetyl-alpha-D-glucosamine 1-phosphate + UTP + H(+) = UDP-N-acetyl-alpha-D-glucosamine + diphosphate [RHEA:13509]
  alpha-D-glucosamine 1-phosphate + acetyl-CoA = N-acetyl-alpha-D-glucosamine 1-phosphate + CoA + H(+) [RHEA:13725]
Member: UDP-3-O-(3-hydroxymyristoyl)glucosamine N-acyltransferase (EC 2.3.1.191). Genes: lpxD (J122_3659, A0A137S341)
  a UDP-3-O-[(3R)-3-hydroxyacyl]-alpha-D-glucosamine + a (3R)-hydroxyacyl-[ACP] = a UDP-2-N,3-O-bis[(3R)-3-hydroxyacyl]-alpha-D-glucosamine + holo-[ACP] + H(+) [RHEA:53836]
Member: lipid-A-disaccharide synthase (EC 2.4.1.182). Genes: lpxB (J122_3656, A0A137S353)
  a lipid X + a UDP-2-N,3-O-bis[(3R)-3-hydroxyacyl]-alpha-D-glucosamine = a lipid A disaccharide + UDP + H(+) [RHEA:67828]
